Target: Tmem47
Organism: Mus musculus (translated from human by orthology)
Evidence: text mining, prediction, high-throughput screens or automatic expansion of pathway diagrams; not curated as such by hand
Identifier: Q9JJG6
Protein name: Transmembrane protein 47

Text-mined or predicted regulation:
1. Transcription factors without a cited paper, each regulates transcription of Tmem47: Ctcf, Egr1, Gata2, Prdm14, Stat1, Tal1, Tfap2c, Tp53 [PAZAR, DoRothEA confidence D]